MapMan bin: RNA processing > organelle machinery > RNA modification > C-to-U RNA editing > PPR-type RNA editing factor activities > RNA editing factor (ECB2/VAC1)
Species: Erigeron canadensis
Database: MapMan bin assignment (PLAZA 5.0)
Identifier: 16.11.3.3.4.42
Parent bin: RNA processing > organelle machinery > RNA modification > C-to-U RNA editing > PPR-type RNA editing factor activities

Genes assigned to this bin (1):
- ECA233G3974
